Organism: Sequoiadendron giganteum
Source: MapMan bin assignment (PLAZA 5.0)

Genes assigned to this bin (1):
- SEGI_03542

MapMan bin: Cellular respiration > oxidative phosphorylation > ATP synthase complex > peripheral MF1 subcomplex > subunit beta
Identifier: 2.4.6.2.2
Parent bin: Cellular respiration > oxidative phosphorylation > ATP synthase complex > peripheral MF1 subcomplex
